A KEGG organism pathway
Organism: Pseudomonas sp. StFLB209 (Prokaryotes > Bacteria > other Gammaproteobacteria > Pseudomonas)
Projected from a reference pathway through KEGG orthologs, so not all of it need apply to this organism.

## Genes
  PSCI_3102: peptidyl-prolyl cis-trans isomerase A [K03767; EC 5.2.1.8]

Name of this pathway: Viral life cycle - HIV-1 - Pseudomonas sp. StFLB209
KEGG pathway pses03250
Class: Genetic Information Processing > Information processing in viruses
